# Peptidoglycan biosynthesis - Lactococcus sp. NH2-7C
KEGG pathway lacn00550
Organism: Lactococcus sp. NH2-7C (Prokaryotes > Bacteria > Bacilli > Lactococcus)
The steps and any description are KEGG's general ones. This genome's genes are matched to them by orthology.
Only part of this genome's gene assignments is listed here.
Class: Metabolism > Glycan biosynthesis and metabolism

Peptidoglycan is a macromolecule made of long aminosugar strands cross-linked by short peptides. It forms the cell wall in bacteria surrounding the cytoplasmic membrane. The glycan strands are typically comprised of repeating N-acetylglucosamine (GlcNAc) and N-acetylmuramic acid (MurNAc) disaccharides. Each MurNAc is linked to a peptide of three to five amino acid residues. Disaccharide subunits are first assembled on the cytoplasmic side of the bacterial membrane on a polyisoprenoid anchor (lipid I and II). Polymerization of disaccharide subunits by transglycosylases and cross-linking of glycan strands by transpeptidases occur on the other side of the membrane. Bacterial cell wall biosynthesis inhibitors form a major class of antibiotics.

Reactions:
  UDP-N-acetyl-3-(1-carboxyvinyl)-D-glucosamine => UDP-N-acetylmuramate. UDP-N-acetylmuramate + NAD+ <=> UDP-N-acetyl-3-(1-carboxyvinyl)-D-glucosamine + NADH + H+ (R03191, EC 1.3.1.98). Catalysed by UDP-N-acetylmuramate dehydrogenase: murB (QJV49_00615).
  UDP-N-acetylmuramate => UDP-N-acetylmuramoyl-L-alanine. ATP + UDP-N-acetylmuramate + L-Alanine <=> ADP + Orthophosphate + UDP-N-acetylmuramoyl-L-alanine (R03193, EC 6.3.2.8). Catalysed by UDP-N-acetylmuramate--alanine ligase: murC (QJV49_06055).
  UDP-N-acetylmuramoyl-L-alanine => UDP-N-acetylmuramoyl-L-alanyl-D-glutamate. ATP + UDP-N-acetylmuramoyl-L-alanine + D-Glutamate <=> ADP + Orthophosphate + UDP-N-acetylmuramoyl-L-alanyl-D-glutamate (R02783, EC 6.3.2.9). Catalysed by UDP-N-acetylmuramoylalanine--D-glutamate ligase: murD (QJV49_02900).
  UDP-N-acetylmuramoyl-L-alanyl-gamma-D-glutamyl-L-lysine + D-Alanyl-D-alanine => UDPMurNAc(oyl-L-Ala-D-gamma-Glu-L-Lys-D-Ala-D-Ala). ATP + UDP-N-acetylmuramoyl-L-alanyl-gamma-D-glutamyl-L-lysine + D-Alanyl-D-alanine <=> ADP + Orthophosphate + UDPMurNAc(oyl-L-Ala-D-gamma-Glu-L-Lys-D-Ala-D-Ala) (R04573, EC 6.3.2.10). Catalysed by UDP-N-acetylmuramoyl-tripeptide--D-alanyl-D-alanine ligase: murF (QJV49_09165).
  UDPMurNAc(oyl-L-Ala-D-gamma-Glu-L-Lys-D-Ala-D-Ala) + di-trans,poly-cis-Undecaprenyl phosphate => MurAc(oyl-L-Ala-D-gamma-Glu-L-Lys-D-Ala-D-Ala)-diphospho-undecaprenol. UDPMurNAc(oyl-L-Ala-D-gamma-Glu-L-Lys-D-Ala-D-Ala) + di-trans,poly-cis-Undecaprenyl phosphate <=> UMP + MurAc(oyl-L-Ala-D-gamma-Glu-L-Lys-D-Ala-D-Ala)-diphospho-undecaprenol (R05629, EC 2.7.8.13). Catalysed by phospho-N-acetylmuramoyl-pentapeptide-transferase: mraY (QJV49_12105).
  MurAc(oyl-L-Ala-D-gamma-Glu-L-Lys-D-Ala-D-Ala)-diphospho-undecaprenol => Undecaprenyl-diphospho-N-acetylmuramoyl-(N-acetylglucosamine)-L-alanyl-gamma-D-glutamyl-L-lysyl-D-alanyl-D-alanine. MurAc(oyl-L-Ala-D-gamma-Glu-L-Lys-D-Ala-D-Ala)-diphospho-undecaprenol + UDP-N-acetyl-alpha-D-glucosamine <=> Undecaprenyl-diphospho-N-acetylmuramoyl-(N-acetylglucosamine)-L-alanyl-gamma-D-glutamyl-L-lysyl-D-alanyl-D-alanine + UDP (R05662, EC 2.4.1.227). Catalysed by UDP-N-acetylglucosamine--N-acetylmuramyl-(pentapeptide) pyrophosphoryl-undecaprenol N-acetylglucosamine transferase: murG (QJV49_02895).
  UDP-N-acetylmuramoyl-L-alanyl-gamma-D-glutamyl-meso-2,6-diaminopimelate + D-Alanyl-D-alanine => UDP-N-acetylmuramoyl-L-alanyl-D-glutamyl-6-carboxy-L-lysyl-D-alanyl-D-alanine. ATP + UDP-N-acetylmuramoyl-L-alanyl-gamma-D-glutamyl-meso-2,6-diaminopimelate + D-Alanyl-D-alanine <=> ADP + Orthophosphate + UDP-N-acetylmuramoyl-L-alanyl-D-glutamyl-6-carboxy-L-lysyl-D-alanyl-D-alanine (R04617, EC 6.3.2.10). Catalysed by UDP-N-acetylmuramoyl-tripeptide--D-alanyl-D-alanine ligase: murF.
  UDP-N-acetylmuramoyl-L-alanyl-D-glutamyl-6-carboxy-L-lysyl-D-alanyl-D-alanine + di-trans,poly-cis-Undecaprenyl phosphate => Undecaprenyl-diphospho-N-acetylmuramoyl-L-alanyl-D-glutamyl-meso-2,6-diaminopimeloyl-D-alanyl-D-alanine. UDP-N-acetylmuramoyl-L-alanyl-D-glutamyl-6-carboxy-L-lysyl-D-alanyl-D-alanine + di-trans,poly-cis-Undecaprenyl phosphate <=> UMP + Undecaprenyl-diphospho-N-acetylmuramoyl-L-alanyl-D-glutamyl-meso-2,6-diaminopimeloyl-D-alanyl-D-alanine (R05630, EC 2.7.8.13). Catalysed by phospho-N-acetylmuramoyl-pentapeptide-transferase: mraY.
  Undecaprenyl-diphospho-N-acetylmuramoyl-L-alanyl-D-glutamyl-meso-2,6-diaminopimeloyl-D-alanyl-D-alanine => Undecaprenyl-diphospho-N-acetylmuramoyl-(N-acetylglucosamine)-L-alanyl-D-glutamyl-meso-2,6-diaminopimeloyl-D-alanyl-D-alanine. Undecaprenyl-diphospho-N-acetylmuramoyl-L-alanyl-D-glutamyl-meso-2,6-diaminopimeloyl-D-alanyl-D-alanine + UDP-N-acetyl-alpha-D-glucosamine <=> Undecaprenyl-diphospho-N-acetylmuramoyl-(N-acetylglucosamine)-L-alanyl-D-glutamyl-meso-2,6-diaminopimeloyl-D-alanyl-D-alanine + UDP (R05032, EC 2.4.1.227). Catalysed by UDP-N-acetylglucosamine--N-acetylmuramyl-(pentapeptide) pyrophosphoryl-undecaprenol N-acetylglucosamine transferase: murG.
  UDP-N-acetyl-3-(1-carboxyvinyl)-D-glucosamine => UDP-N-acetylmuramate. UDP-N-acetylmuramate + NADP+ <=> UDP-N-acetyl-3-(1-carboxyvinyl)-D-glucosamine + NADPH + H+ (R03192, EC 1.3.1.98). Catalysed by UDP-N-acetylmuramate dehydrogenase: murB.

Other genes on the map:
  QJV49_09585: transglycosylase domain-containing protein [K03693]
